L-lysine degradation via saccharopine pathway in Thermomonas haemolytica

Class: Amino-acid degradation. Proteins placed by automatic annotation (unreviewed entries).

Sub-pathway: glutaryl-CoA from L-lysine
Step 6 of 6: dihydrolipoyllysine-residue succinyltransferase (EC 2.3.1.61). Genes: EDC34_104201 (A0A4V2V2C2)
  N(6)-[(R)-dihydrolipoyl]-L-lysyl-[protein] + succinyl-CoA = N(6)-[(R)-S(8)-succinyldihydrolipoyl]-L-lysyl-[protein] + CoA [RHEA:15213]
